A KEGG organism pathway
Organism: Streptomyces aquilus (Prokaryotes > Bacteria > Actinomycetota > Streptomyces)
The steps and any description are KEGG's general ones. This genome's genes are matched to them by orthology.

Reaction sequence 1
1) D-Fructose 6-phosphate => D-Glucosamine 6-phosphate. L-Glutamine + D-Fructose 6-phosphate <=> L-Glutamate + D-Glucosamine 6-phosphate (R00768, EC 2.6.1.16). Catalysed by glutamine---fructose-6-phosphate transaminase (isomerizing): glmS (EJC51_19240), glmS (EJC51_29320), EJC51_32225.
2) D-Glucosamine 6-phosphate <=> alpha-D-Glucosamine 1-phosphate. alpha-D-Glucosamine 1-phosphate <=> D-Glucosamine 6-phosphate (R02060, EC 5.4.2.10). Catalysed by phosphoglucosamine mutase: EJC51_29305.
3) alpha-D-Glucosamine 1-phosphate => N-Acetyl-alpha-D-glucosamine 1-phosphate. Acetyl-CoA + alpha-D-Glucosamine 1-phosphate <=> CoA + N-Acetyl-alpha-D-glucosamine 1-phosphate (R05332, EC 2.3.1.157). Catalysed by bifunctional UDP-N-acetylglucosamine pyrophosphorylase / glucosamine-1-phosphate N-acetyltransferase: glmU (EJC51_21295).
4) N-Acetyl-alpha-D-glucosamine 1-phosphate => UDP-N-acetyl-alpha-D-glucosamine. UTP + N-Acetyl-alpha-D-glucosamine 1-phosphate <=> Diphosphate + UDP-N-acetyl-alpha-D-glucosamine (R00416, EC 2.7.7.23). Catalysed by bifunctional UDP-N-acetylglucosamine pyrophosphorylase / glucosamine-1-phosphate N-acetyltransferase: glmU.
5) UDP-N-acetyl-alpha-D-glucosamine => UDP-N-acetyl-3-(1-carboxyvinyl)-D-glucosamine. Phosphoenolpyruvate + UDP-N-acetyl-alpha-D-glucosamine <=> UDP-N-acetyl-3-(1-carboxyvinyl)-D-glucosamine + Orthophosphate (R00660, EC 2.5.1.7). Catalysed by UDP-N-acetylglucosamine 1-carboxyvinyltransferase: murA (EJC51_20095), EJC51_35760, EJC51_46795.
6) UDP-N-acetyl-3-(1-carboxyvinyl)-D-glucosamine => UDP-N-acetylmuramate. UDP-N-acetylmuramate + NAD+ <=> UDP-N-acetyl-3-(1-carboxyvinyl)-D-glucosamine + NADH + H+ (R03191, EC 1.3.1.98). Catalysed by UDP-N-acetylmuramate dehydrogenase: EJC51_28915. Alternatively: UDP-N-acetylmuramate + NADP+ <=> UDP-N-acetyl-3-(1-carboxyvinyl)-D-glucosamine + NADPH + H+ (R03192, EC 1.3.1.98). Catalysed by UDP-N-acetylmuramate dehydrogenase: EJC51_28915.

Reaction sequence 2
1) alpha-D-Glucose => alpha-D-Glucose 6-phosphate. ATP + alpha-D-Glucose <=> ADP + alpha-D-Glucose 6-phosphate (R01786, EC 2.7.1.2). Catalysed by glucokinase: EJC51_07655, EJC51_14275, EJC51_22885, EJC51_37560. Alternatively: Polyphosphate + alpha-D-Glucose <=> Polyphosphate + alpha-D-Glucose 6-phosphate (R02189, EC 2.7.1.63). Catalysed by polyphosphate glucokinase: EJC51_31265.
2) alpha-D-Glucose 6-phosphate <=> D-Glucose 1-phosphate. D-Glucose 1-phosphate <=> alpha-D-Glucose 6-phosphate (R00959, EC 5.4.2.2). Catalysed by phosphoglucomutase: EJC51_04285.
3) D-Glucose 1-phosphate <=> UDP-glucose. UTP + D-Glucose 1-phosphate <=> Diphosphate + UDP-glucose (R00289, EC 2.7.7.9). Catalysed by UTP--glucose-1-phosphate uridylyltransferase: galU (EJC51_21650).

Reaction sequence 3
1) D-Fructose 6-phosphate <=> D-Mannose 6-phosphate. D-Mannose 6-phosphate <=> D-Fructose 6-phosphate (R00772, EC 5.3.1.8). Catalysed by mannose-6-phosphate isomerase: manA (EJC51_20680).
2) D-Mannose 6-phosphate <=> D-Mannose 1-phosphate (R01818, EC 5.4.2.8). Catalysed by phosphomannomutase: EJC51_20695, EJC51_30460; mannose-1-phosphate guanylyltransferase / phosphomannomutase: EJC51_09450.
3) D-Mannose 1-phosphate <=> GDP-mannose. GTP + D-Mannose 1-phosphate <=> Diphosphate + GDP-mannose (R00885, EC 2.7.7.13). Catalysed by mannose-1-phosphate guanylyltransferase: EJC51_20745; mannose-1-phosphate guanylyltransferase / phosphomannomutase: EJC51_09450.

Reaction sequence 4
1) alpha-D-Galactose => alpha-D-Galactose 1-phosphate. ATP + alpha-D-Galactose <=> ADP + alpha-D-Galactose 1-phosphate (R01092, EC 2.7.1.6). Catalysed by galactokinase: galK (EJC51_21390).
2) alpha-D-Galactose 1-phosphate <=> UDP-alpha-D-galactose. UDP-glucose + alpha-D-Galactose 1-phosphate <=> D-Glucose 1-phosphate + UDP-alpha-D-galactose (R00955, EC 2.7.7.12). Catalysed by UDPglucose--hexose-1-phosphate uridylyltransferase: galT (EJC51_21400).

Reaction sequence 5
1) UDP-glucose <=> UDP-alpha-D-galactose (R00291, EC 5.1.3.2). Catalysed by UDP-glucose 4-epimerase: galE (EJC51_20410), galE (EJC51_21395), EJC51_27715, galE (EJC51_39430), galE (EJC51_39720).
2) UDP-alpha-D-galactose <=> UDP-alpha-D-galactofuranose (R00505, EC 5.4.99.9). Catalysed by UDP-galactopyranose mutase: EJC51_17830.

Further reactions
UDP-glucose => UDP-glucuronate. UDP-glucose + H2O + 2 NAD+ <=> UDP-glucuronate + 2 NADH + 2 H+ (R00286, EC 1.1.1.22). Catalysed by UDPglucose 6-dehydrogenase: EJC51_20815.
D-Glucosamine 6-phosphate => D-Fructose 6-phosphate. D-Glucosamine 6-phosphate + H2O <=> D-Fructose 6-phosphate + Ammonia (R00765, EC 3.5.99.6). Catalysed by glucosamine-6-phosphate deaminase: nagB (EJC51_32220).
UDP-N-acetyl-alpha-D-glucosamine <=> UDP-N-acetyl-D-mannosamine (R00420, EC 5.1.3.14). Catalysed by UDP-N-acetylglucosamine 2-epimerase (non-hydrolysing): EJC51_06870, EJC51_13715.
Chitin => N-Acetyl-D-glucosamine. Chitin + H2O <=> N-Acetyl-D-glucosamine + Chitin (R01206, EC 3.2.1.14). Catalysed by chitinase: EJC51_09720, EJC51_32890, EJC51_42765.
N-Acetyl-D-glucosamine 6-phosphate => D-Glucosamine 6-phosphate. N-Acetyl-D-glucosamine 6-phosphate + H2O <=> D-Glucosamine 6-phosphate + Acetate (R02059, EC 3.5.1.25). Catalysed by N-acetylglucosamine-6-phosphate deacetylase: nagA (EJC51_22890).
N-Acetyl-D-glucosamine => N-Acetyl-D-glucosamine 6-phosphate. Protein N(pi)-phospho-L-histidine + N-Acetyl-D-glucosamine <=> Protein histidine + N-Acetyl-D-glucosamine 6-phosphate (R05199, EC 2.7.1.193). Catalysed by sugar PTS system EIIA component: EJC51_09475; N-acetylglucosamine PTS system EIICBA or EIICB component: EJC51_19825, EJC51_19830.
Chitosan => D-Glucosaminide. Chitosan + H2O <=> D-Glucosaminide + Chitosan (R02833, EC 3.2.1.132). Catalysed by chitosanase: EJC51_13695, EJC51_42250.
Chitin => Chitobiose. Chitin + H2O <=> Chitobiose + Chitin (R02334, EC 3.2.1.14). Catalysed by chitinase: EJC51_09720, EJC51_32890, EJC51_42765.
Chitobiose => N-Acetyl-D-glucosamine. Chitobiose + H2O <=> 2 N-Acetyl-D-glucosamine (R00022, EC 3.2.1.52). Catalysed by beta-N-acetylhexosaminidase: EJC51_19045, EJC51_32215, EJC51_36175; hexosaminidase: EJC51_19220, EJC51_20060, EJC51_30140, EJC51_40430.
N-Acetylmuramic acid 6-phosphate <=> N-Acetyl-D-glucosamine 6-phosphate. (R)-Lactate + N-Acetyl-D-glucosamine 6-phosphate <=> N-Acetylmuramic acid 6-phosphate + H2O (R08555, EC 4.2.1.126). Catalysed by N-acetylmuramic acid 6-phosphate etherase: murQ (EJC51_22790).
N-Acetylmuramate => N-Acetylmuramic acid 6-phosphate. N-Acetylmuramate + Protein N(pi)-phospho-L-histidine <=> N-Acetylmuramic acid 6-phosphate + Protein histidine (R08559, EC 2.7.1.192). Catalysed by sugar PTS system EIIA component: EJC51_09475.
alpha-D-Glucose 6-phosphate <=> beta-D-Fructose 6-phosphate (R02740, EC 5.3.1.9). Catalysed by glucose-6-phosphate isomerase: EJC51_12915, EJC51_38760.
alpha-D-Glucose 6-phosphate <=> D-Fructose 6-phosphate (R13199, EC 5.3.1.9). Catalysed by glucose-6-phosphate isomerase: EJC51_12915, EJC51_38760.
D-Glucose 1-phosphate <=> ADP-glucose. ATP + D-Glucose 1-phosphate <=> Diphosphate + ADP-glucose (R00948, EC 2.7.7.27). Catalysed by glucose-1-phosphate adenylyltransferase: glgC (EJC51_40390).
D-Glucose 1-phosphate => dTDP-glucose. dTTP + D-Glucose 1-phosphate <=> Diphosphate + dTDP-glucose (R02328, EC 2.7.7.24). Catalysed by glucose-1-phosphate thymidylyltransferase: EJC51_17130, EJC51_41625.
1,4-beta-D-Xylan => D-Xylose. D-Xylose + 1,4-beta-D-Xylan <=> 1,4-beta-D-Xylan + H2O (R01433, EC 3.2.1.37). Catalysed by xylan 1,4-beta-xylosidase: EJC51_02760, EJC51_09350, EJC51_35830.
Arabinan => L-Arabinose. Arabinan + H2O <=> Arabinan + L-Arabinose (R01762, EC 3.2.1.55). Catalysed by alpha-L-arabinofuranosidase: EJC51_05850, EJC51_16035; non-reducing end alpha-L-arabinofuranosidase: EJC51_44855, EJC51_44875, EJC51_44885, EJC51_44920.
D-Fructose => D-Fructose 6-phosphate. ATP + D-Fructose <=> ADP + D-Fructose 6-phosphate (R00760, EC 2.7.1.4). Catalysed by fructokinase: EJC51_12995.
D-Glucose => alpha-D-Glucose 6-phosphate. Protein N(pi)-phospho-L-histidine + D-Glucose <=> Protein histidine + alpha-D-Glucose 6-phosphate (R02738, EC 2.7.1.199). Catalysed by sugar PTS system EIIA component: EJC51_09475.

Name of this pathway: Amino sugar and nucleotide sugar metabolism - Streptomyces aquilus
KEGG pathway saqu00520
Class: Metabolism > Glycan biosynthesis and metabolism

Modules complete in this genome
UDP-Glc biosynthesis, Glc => UDP-Glc (M00549)
UDP-Gal biosynthesis, Gal => UDP-Gal (M00554)
UDP-GlcNAc biosynthesis, prokaryotes, Fru-6P => UDP-GlcNAc (M00909)
UDP-MurNAc biosynthesis, Fru-6P => UDP-MurNAc (M00995)
UDP-Galf biosynthesis, UDP-Glc => UDP-Galf (M01004)
GDP-Man biosynthesis, Fru-6P => GDP-Man (M01000)
